Organism: Solobacterium moorei F0204. Proteins placed by automatic annotation (unreviewed entries).

Sub-pathway: L-histidine from 5-phospho-alpha-D-ribose 1-diphosphate
Step 8 of 9: histidinol-phosphatase (EC 3.1.3.15). Genes: HMPREF9430_01892 (E7MQS4)
  L-histidinol phosphate + H2O = L-histidinol + phosphate [RHEA:14465]

Pathway: L-histidine biosynthesis (amino-acid biosynthesis) in Solobacterium moorei F0204.
